Chorismate biosynthesis in Niastella caeni

Class: Metabolic intermediate biosynthesis. Proteins placed by automatic annotation (unreviewed entries).

Sub-pathway: chorismate from D-erythrose 4-phosphate and phosphoenolpyruvate
Step 3 of 7: 3-dehydroquinate dehydratase (EC 4.2.1.10). Genes: aroQ (FAM09_08915, A0A4S8I2D0)
  3-dehydroquinate = 3-dehydroshikimate + H2O [RHEA:21096]
Step 5 of 7: shikimate kinase (EC 2.7.1.71). Genes: aroK (FAM09_08490, A0A4S8I283)
  shikimate + ATP = 3-phosphoshikimate + ADP + H(+) [RHEA:13121]
Step 6 of 7: 3-phosphoshikimate 1-carboxyvinyltransferase (EC 2.5.1.19). Genes: aroA (FAM09_08665, A0A4S8I0F8)
  3-phosphoshikimate + phosphoenolpyruvate = 5-O-(1-carboxyvinyl)-3-phosphoshikimate + phosphate [RHEA:21256]
Step 7 of 7: chorismate synthase (EC 4.2.3.5). Genes: aroC (FAM09_08670, A0A4S8HWV4)
  5-O-(1-carboxyvinyl)-3-phosphoshikimate = chorismate + phosphate [RHEA:21020]
